Organism: Acinetobacter bouvetii DSM 14964 = CIP 107468. Proteins placed by automatic annotation (unreviewed entries).

Sub-pathway: XMP from xanthine
Step 1 of 1: xanthine phosphoribosyltransferase (EC 2.4.2.22). Genes: xpt (F941_02921, N9DMD3)
  XMP + diphosphate = xanthine + 5-phospho-alpha-D-ribose 1-diphosphate [RHEA:10800]

Pathway: XMP biosynthesis via salvage pathway (purine metabolism) in Acinetobacter bouvetii DSM 14964 = CIP 107468.
